NADH dehydrogenase in Candidatus Trichorickettsia mobilis

Genome GCF_963422225.1 (Alphaproteobacteria); 15 of 15 orthologous groups present.

- NuoB, NADH:ubiquinone oxidoreductase 20 kD subunit (chain B) or related Fe-S oxidoreductase (COG0377; EC 7.1.1.2): R2I74_RS04730 (WP_316354204.1, 181 aa)
  a ubiquinone + NADH + 5 H(+)(in) = a ubiquinol + NAD(+) + 4 H(+)(out)
- NuoD, NADH:ubiquinone oxidoreductase 49 kD subunit (chain D) (COG0649; EC 7.1.1.2): R2I74_RS04720 (WP_316355299.1, 389 aa)
  a ubiquinone + NADH + 5 H(+)(in) = a ubiquinol + NAD(+) + 4 H(+)(out)
- NuoK, NADH:ubiquinone oxidoreductase subunit 11 or 4L (chain K) (COG0713; EC 7.1.1.2): R2I74_RS02560 (WP_316353682.1, 104 aa)
  a ubiquinone + NADH + 5 H(+)(in) = a ubiquinol + NAD(+) + 4 H(+)(out)
- NuoA, NADH:ubiquinone oxidoreductase subunit 3 (chain A) (COG0838; EC 7.1.1.2): R2I74_RS04735 (WP_316355304.1, 123 aa)
  a ubiquinone + NADH + 5 H(+)(in) = a ubiquinol + NAD(+) + 4 H(+)(out)
- NuoJ, NADH:ubiquinone oxidoreductase subunit 6 (chain J) (COG0839; EC 7.1.1.2): R2I74_RS02565 (WP_316353685.1, 203 aa)
  a ubiquinone + NADH + 5 H(+)(in) = a ubiquinol + NAD(+) + 4 H(+)(out)
- NuoC, NADH:ubiquinone oxidoreductase 27 kD subunit (chain C) (COG0852; EC 7.1.1.2): R2I74_RS04725 (WP_316354203.1, 212 aa)
  a ubiquinone + NADH + 5 H(+)(in) = a ubiquinol + NAD(+) + 4 H(+)(out)
- NuoH, NADH:ubiquinone oxidoreductase subunit 1 (chain H) (COG1005; EC 7.1.1.2): R2I74_RS02575 (WP_316353692.1, 341 aa)
  a ubiquinone + NADH + 5 H(+)(in) = a ubiquinol + NAD(+) + 4 H(+)(out)
- NuoN, NADH:ubiquinone oxidoreductase subunit 2 (chain N) (COG1007; EC 7.1.1.2): R2I74_RS00980 (WP_316353241.1, 520 aa), R2I74_RS02545 (WP_316353674.1, 469 aa)
  a ubiquinone + NADH + 5 H(+)(in) = a ubiquinol + NAD(+) + 4 H(+)(out)
- NuoM, NADH:ubiquinone oxidoreductase subunit 4 (chain M) (COG1008; EC 7.1.1.2): R2I74_RS02550 (WP_316353677.1, 501 aa)
  a ubiquinone + NADH + 5 H(+)(in) = a ubiquinol + NAD(+) + 4 H(+)(out)
- NuoL, Membrane H+-translocase/NADH:ubiquinone oxidoreductase subunit 5 (chain L)/Multisubunit Na+/H+ antiporter, MnhA subunit (COG1009; EC 7.1.1.2): R2I74_RS02555 (WP_316353680.1, 640 aa)
  a ubiquinone + NADH + 5 H(+)(in) = a ubiquinol + NAD(+) + 4 H(+)(out)
- NuoG, NADH dehydrogenase/NADH:ubiquinone oxidoreductase 75 kD subunit (chain G) (COG1034; EC 7.1.1.2): R2I74_RS02580 (WP_316353696.1, 684 aa)
  a ubiquinone + NADH + 5 H(+)(in) = a ubiquinol + NAD(+) + 4 H(+)(out)
- NuoI, Formate hydrogenlyase subunit 6/NADH:ubiquinone oxidoreductase 23 kD subunit (chain I) (COG1143; EC 7.1.1.2): R2I74_RS02570 (WP_316353688.1, 159 aa)
  a ubiquinone + NADH + 5 H(+)(in) = a ubiquinol + NAD(+) + 4 H(+)(out)
- NuoF, NADH:ubiquinone oxidoreductase, NADH-binding 51 kD subunit (chain F) (COG1894; EC 7.1.1.2): R2I74_RS04870 (WP_316354228.1, 419 aa)
  a ubiquinone + NADH + 5 H(+)(in) = a ubiquinol + NAD(+) + 4 H(+)(out)
- NuoE, NADH:ubiquinone oxidoreductase 24 kD subunit (chain E) (COG1905; EC 7.1.1.2): R2I74_RS04715 (WP_316354202.1, 176 aa)
  a ubiquinone + NADH + 5 H(+)(in) = a ubiquinol + NAD(+) + 4 H(+)(out)
- NDUFA12, NADH:ubiquinone oxidoreductase NDUFA12 subunit (Leigh syndrome) (COG3761): R2I74_RS08135 (WP_316355220.1, 114 aa)
